Organism: Daucus carota

Inferred computationally, by protein orthology, from the curated rice pathway; names of forms and residue numbers follow that pathway's proteins.

Steps (the source gives no order; links and order are inferred where one step's product is used by another):

(1) Activation of CDK-activating kinase
Inputs: LOC108214692 + LOC108204678
Outputs: CAK:CycH-1
Takes place in: nucleoplasm
Where:
  CAK:CycH-1 = complex of LOC108214692, LOC108204678
Followed by: step 3

(2) Formation of partially active CDKA:CycD complex
Inputs: Homologues of CDKA-1 + CycD
Outputs: CDKA:CycD
Takes place in: nucleoplasm
Where:
  Homologues of CDKA-1 = any of LOC108200675, LOC108197158, LOC108200748
  CycD = any of Homologues of CycD2-1, Homologues of CycD3-2, Homologues of CycD4-1
  Homologues of CycD2-1 = any of LOC108209880, LOC108200506, LOC108200104
  Homologues of CycD3-2 = any of LOC108211165, DCAR_025754, LOC108218703, LOC108225757, LOC108224579, LOC108216629
  Homologues of CycD4-1 = any of LOC108216656, LOC108216692, LOC108220863
  CDKA:CycD = complex of Homologues of CDKA-1, CycD
Followed by: step 3, step 4

(3) Formation of active Phospho-CDKA:CycD complex
Inputs: CDKA:CycD + ATP
Outputs: Phospho-CDKA:CycD + ADP
Takes place in: nucleoplasm
Catalysed by: CAK:CycH-1, cyclin-dependent protein serine/threonine kinase activity (EC 2.7.11.22)
Where:
  Phospho-CDKA:CycD = complex of CycD, Homologues of Phospho-CDKA-1
  Homologues of Phospho-CDKA-1 = any of phospho-DCAR_030767 (LOC108200675), phospho-DCAR_027357 (LOC108197158), phospho-DCAR_030766 (LOC108200748)
  phospho-DCAR_030767 (LOC108200675): with phosphorylated residue
  phospho-DCAR_027357 (LOC108197158): with phosphorylated residue
  phospho-DCAR_030766 (LOC108200748): with phosphorylated residue

(4) Inactivation of CDKA:CycD complex by binding of CDK inhibitors
Inputs: Homologues of KRP4 + CDKA:CycD
Outputs: CDKA:CycD:KRP
Takes place in: nucleoplasm
Where:
  Homologues of KRP4 = any of LOC108205154, LOC108211485
  CDKA:CycD:KRP = complex of Homologues of KRP4, CDKA:CycD

Genes (19): DCAR_025754, LOC108197158, LOC108200104, LOC108200506, LOC108200675, LOC108200748, LOC108204678, LOC108205154, LOC108209880, LOC108211165, LOC108211485, LOC108214692, LOC108216629, LOC108216656, LOC108216692, LOC108218703, LOC108220863, LOC108224579, LOC108225757

Name of the pathway: G1 phase
Plant Reactome R-DCA-9640760

Part of: Mitosis